Cell cycle organisation > cytokinesis > preprophase microtubule organization > TON1-TRM-PP2A (TTP) preprophase band formation complex
Acer truncatum, MapMan bin assignment (PLAZA 5.0)

Identifier: 13.4.1.2
Parent bin: Cell cycle organisation > cytokinesis > preprophase microtubule organization
Child terms with annotated genes: Cell cycle organisation > cytokinesis > preprophase microtubule organization > TON1-TRM-PP2A (TTP) preprophase band formation complex > component TON1 (1); Cell cycle organisation > cytokinesis > preprophase microtubule organization > TON1-TRM-PP2A (TTP) preprophase band formation complex > component TRM (3); Cell cycle organisation > cytokinesis > preprophase microtubule organization > TON1-TRM-PP2A (TTP) preprophase band formation complex > catalytic component PP2A-phosphatase (3); Cell cycle organisation > cytokinesis > preprophase microtubule organization > TON1-TRM-PP2A (TTP) preprophase band formation complex > scaffolding component PP2A-phosphatase (3); Cell cycle organisation > cytokinesis > preprophase microtubule organization > TON1-TRM-PP2A (TTP) preprophase band formation complex > PP2A-phosphatase regulatory component TON2/FASS (1)

Cell cycle organisation > cytokinesis > preprophase microtubule organization > TON1-TRM-PP2A (TTP) preprophase band formation complex > component TON1 (1):
- Atru.chr12.610

Cell cycle organisation > cytokinesis > preprophase microtubule organization > TON1-TRM-PP2A (TTP) preprophase band formation complex > component TRM (3):
Atru.chr8.479, Atru.chr9.540, Atru.chr9.541

Cell cycle organisation > cytokinesis > preprophase microtubule organization > TON1-TRM-PP2A (TTP) preprophase band formation complex > catalytic component PP2A-phosphatase (3):
- Atru.chr11.1916
- Atru.chr3.2309
- Atru.chr8.1199

Cell cycle organisation > cytokinesis > preprophase microtubule organization > TON1-TRM-PP2A (TTP) preprophase band formation complex > scaffolding component PP2A-phosphatase (3):
- Atru.chr11.1301
- Atru.chr4.491
- Atru.chr9.808

Cell cycle organisation > cytokinesis > preprophase microtubule organization > TON1-TRM-PP2A (TTP) preprophase band formation complex > PP2A-phosphatase regulatory component TON2/FASS (1):
Atru.chr4.2787
